Organism: Oryza brachyantha
Source: MapMan bin assignment (PLAZA 5.0)

Regulatory (1):
- OB03G22880

Regulatory (2):
- LOC102701936 (protein MICROTUBULE BINDING PROTEIN 2C-like)
- LOC102709750 (protein MICROTUBULE BINDING PROTEIN 2C)

MapMan bin: Protein translocation > plasmodesmata intercellular trafficking
Identifier: 23.6
Parent bin: Protein translocation
Child terms with annotated genes: Protein translocation > plasmodesmata intercellular trafficking > regulatory protein (SIEL) (1); Protein translocation > plasmodesmata intercellular trafficking > regulatory protein (MPB2C) (2)
